# D-Amino acid metabolism - Thiospirochaeta perfilievii
KEGG pathway sper00470
Organism: Thiospirochaeta perfilievii (Prokaryotes > Bacteria > Spirochaetota > Thiospirochaeta)
Genes are placed on KEGG's reference pathway by orthology. The organism may not use every step.
Class: Metabolism > Metabolism of other amino acids

Reactions:
- L-Alanine <=> D-Alanine (R00401, EC 5.1.1.1). Catalysed by alanine racemase: alr (EW093_10035).
- D-Alanine => D-Alanyl-D-alanine. ATP + 2 D-Alanine <=> ADP + Orthophosphate + D-Alanyl-D-alanine (R01150, EC 6.3.2.4). Catalysed by D-alanine-D-alanine ligase: EW093_05385.
- D-Alanine => O-D-Alanyl-poly(ribitol phosphate). ATP + D-Alanine + Poly(ribitol phosphate) <=> AMP + Diphosphate + O-D-Alanyl-poly(ribitol phosphate) (R02718, EC 6.1.1.13). Catalysed by D-alanine--poly(phosphoribitol) ligase subunit 1: EW093_07150.
- D-Glutamate => UDP-N-acetylmuramoyl-L-alanyl-D-glutamate. ATP + UDP-N-acetylmuramoyl-L-alanine + D-Glutamate <=> ADP + Orthophosphate + UDP-N-acetylmuramoyl-L-alanyl-D-glutamate (R02783, EC 6.3.2.9). Catalysed by UDP-N-acetylmuramoylalanine--D-glutamate ligase: murD (EW093_12330).
- L-Glutamate <=> D-Glutamate (R00260, EC 5.1.1.3). Catalysed by glutamate racemase: murI (EW093_14130).
- meso-2,6-Diaminoheptanedioate => L-Lysine. meso-2,6-Diaminoheptanedioate <=> L-Lysine + CO2 (R00451, EC 4.1.1.20). Catalysed by diaminopimelate decarboxylase: lysA (EW093_11830).
